A KEGG organism pathway
Organism: Pseudonocardia petroleophila (Prokaryotes > Bacteria > Actinomycetota > Pseudonocardia)
Genes are placed on KEGG's reference pathway by orthology. The organism may not use every step.

Reactions
- Palmitoyl-CoA => Hexadecanoic acid. Palmitoyl-CoA + H2O <=> CoA + Hexadecanoic acid (R01274, EC 3.1.2.20). Catalysed by acyl-CoA thioesterase II: H6H00_27150.
- Stearoyl-CoA => Oleoyl-CoA. Stearoyl-CoA + 2 Ferrocytochrome b5 + Oxygen + 2 H+ <=> Oleoyl-CoA + 2 Ferricytochrome b5 + 2 H2O (R02222, EC 1.14.19.1). Catalysed by stearoyl-CoA desaturase (Delta-9 desaturase): H6H00_30825, H6H00_04275.
- Links Stearoyl-CoA and Oleoyl-CoA. Stearoyl-CoA + NADPH + H+ + Oxygen <=> Oleoyl-CoA + NADP+ + 2 H2O (R12048, EC 1.14.19.-). Catalysed by NADPH-dependent stearoyl-CoA 9-desaturase: H6H00_30615, H6H00_14400, H6H00_24805; stearoyl-CoA 9-desaturase NADPH oxidoreductase: H6H00_30610, H6H00_14395, H6H00_24810.
- Palmitoyl-CoA => Palmitoleoyl-CoA. Palmitoyl-CoA + 2 Ferrocytochrome b5 + Oxygen + 2 H+ <=> Palmitoleoyl-CoA + 2 Ferricytochrome b5 + 2 H2O (R12173, EC 1.14.19.1). Catalysed by stearoyl-CoA desaturase (Delta-9 desaturase): H6H00_30825, H6H00_04275.

Name of this pathway: Biosynthesis of unsaturated fatty acids - Pseudonocardia petroleophila
KEGG pathway ppel01040
Class: Metabolism > Lipid metabolism
